A KEGG organism pathway
Organism: Kibdelosporangium phytohabitans (Prokaryotes > Bacteria > Actinomycetota > Kibdelosporangium)
Genes are placed on KEGG's reference pathway by orthology. The organism may not use every step.

## Reaction sequence 1
Step 1: L-Methionine => S-Adenosyl-L-methionine. Orthophosphate + Diphosphate + S-Adenosyl-L-methionine <=> ATP + L-Methionine + H2O (R00177, EC 2.5.1.6). Catalysed by S-adenosylmethionine synthetase: AOZ06_21875, AOZ06_26480, AOZ06_36660.
Step 2: S-Adenosyl-L-methionine => S-Adenosyl-L-homocysteine. S-Adenosyl-L-methionine + DNA cytosine <=> S-Adenosyl-L-homocysteine + 5-Methylcytosine in DNA (R04858, EC 2.1.1.37). Catalysed by DNA (cytosine-5)-methyltransferase 1: AOZ06_01585, AOZ06_08350, AOZ06_15825, AOZ06_46695, AOZ06_46700.
Step 3: S-Adenosyl-L-homocysteine => L-Homocysteine. S-Adenosyl-L-homocysteine + H2O <=> Adenosine + L-Homocysteine (R00192, EC 3.13.2.1). Catalysed by adenosylhomocysteinase: AOZ06_26465, AOZ06_42140, AOZ06_48055.
Step 4: L-Serine + L-Homocysteine => L-Cystathionine. L-Serine + L-Homocysteine <=> L-Cystathionine + H2O (R01290, EC 4.2.1.22). Catalysed by cystathionine beta-synthase: AOZ06_06205, AOZ06_29815.

## Reaction sequence 2
Step 1: L-Serine <=> O-Acetyl-L-serine. L-Serine + Acetyl-CoA <=> O-Acetyl-L-serine + CoA (R00586, EC 2.3.1.30). Catalysed by serine O-acetyltransferase: AOZ06_24630.
Step 2: O-Acetyl-L-serine + Hydrogen sulfide => L-Cysteine. O-Acetyl-L-serine + Hydrogen sulfide <=> L-Cysteine + Acetate (R00897, EC 2.5.1.47). Catalysed by cysteine synthase: AOZ06_24635, AOZ06_27920, AOZ06_50360.

## Reaction sequence 3 (genes listed for only part of it)
Step 1: L-Aspartate => 4-Phospho-L-aspartate. ATP + L-Aspartate <=> ADP + 4-Phospho-L-aspartate (R00480, EC 2.7.2.4). Catalysed by aspartate kinase: AOZ06_01425, AOZ06_26650.
Step 2: 4-Phospho-L-aspartate => L-Aspartate 4-semialdehyde. L-Aspartate 4-semialdehyde + Orthophosphate + NADP+ <=> 4-Phospho-L-aspartate + NADPH + H+ (R02291, EC 1.2.1.11). Catalysed by aspartate-semialdehyde dehydrogenase: AOZ06_01430.
Step 3: L-Aspartate 4-semialdehyde <=> L-Homoserine. L-Homoserine + NAD+ <=> L-Aspartate 4-semialdehyde + NADH + H+ (R01773, EC 1.1.1.3). Catalysed by homoserine dehydrogenase: AOZ06_46505. Alternatively: L-Homoserine + NADP+ <=> L-Aspartate 4-semialdehyde + NADPH + H+ (R01775, EC 1.1.1.3). Catalysed by homoserine dehydrogenase: AOZ06_46505.
Step 4: L-Homoserine <=> O-Succinyl-L-homoserine. Succinyl-CoA + L-Homoserine <=> CoA + O-Succinyl-L-homoserine (R01777, EC 2.3.1.46). Catalysed by homoserine O-acetyltransferase/O-succinyltransferase: AOZ06_38755, AOZ06_47640.
Step 5: O-Succinyl-L-homoserine => L-Cystathionine. O-Succinyl-L-homoserine + L-Cysteine <=> L-Cystathionine + Succinate (R03260, EC 2.5.1.48). Catalysed by cystathionine gamma-synthase: AOZ06_06225, AOZ06_36215.
Step 6: From the product of step 3: L-Homoserine => O-Phospho-L-homoserine. ATP + L-Homoserine <=> ADP + O-Phospho-L-homoserine (R01771, EC 2.7.1.39). Catalysed by homoserine kinase: AOZ06_46495.
Step 7: O-Phospho-L-homoserine => L-Cystathionine. Reaction R13363. No gene is listed for this step.
Step 8: L-Cystathionine => L-Homocysteine. Reaction R01286. No gene is listed for this step.
Step 9: L-Homocysteine => L-Methionine. 5-Methyltetrahydrofolate + L-Homocysteine <=> Tetrahydrofolate + L-Methionine (R00946, EC 2.1.1.13). Catalysed by 5-methyltetrahydrofolate--homocysteine methyltransferase: metH (AOZ06_13735), AOZ06_26470. Alternatively: 5-Methyltetrahydropteroyltri-L-glutamate + L-Homocysteine <=> Tetrahydropteroyltri-L-glutamate + L-Methionine (R04405, EC 2.1.1.14). Catalysed by 5-methyltetrahydropteroyltriglutamate--homocysteine methyltransferase: AOZ06_21430.

## Reaction sequence 4 (genes listed for only part of it)
Step 1: L-Methionine => S-Adenosyl-L-methionine. Reaction R00177 (AOZ06_21875, AOZ06_26480, AOZ06_36660), as in step 1 of reaction sequence 1.
Step 2: S-Adenosyl-L-methionine => S-Adenosylmethioninamine. Reaction R00178. No gene is listed for this step.
Step 3: S-Adenosylmethioninamine => 5'-Methylthioadenosine. S-Adenosylmethioninamine + Putrescine <=> 5'-Methylthioadenosine + Spermidine (R01920, EC 2.5.1.16). Catalysed by spermidine synthase: AOZ06_43025.
Step 4: 5'-Methylthioadenosine => 5-Methylthio-D-ribose. 5'-Methylthioadenosine + H2O <=> Adenine + 5-Methylthio-D-ribose (R01401, EC 3.2.2.9). Catalysed by adenosylhomocysteine nucleosidase: AOZ06_23000.
Step 5: 5-Methylthio-D-ribose => S-Methyl-5-thio-D-ribose 1-phosphate. Reaction R04143. No gene is listed for this step.
* Alternative to steps 4-5: 5'-Methylthioadenosine => S-Methyl-5-thio-D-ribose 1-phosphate. 5'-Methylthioadenosine + Orthophosphate <=> Adenine + S-Methyl-5-thio-D-ribose 1-phosphate (R01402, EC 2.4.2.28). Catalysed by 5'-methylthioadenosine phosphorylase: AOZ06_17840; purine-nucleoside/S-methyl-5'-thioadenosine phosphorylase / adenosine deaminase: AOZ06_43690.
Step 6: S-Methyl-5-thio-D-ribose 1-phosphate <=> S-Methyl-5-thio-D-ribulose 1-phosphate (R04420, EC 5.3.1.23). Catalysed by methylthioribose-1-phosphate isomerase: AOZ06_44360, AOZ06_47410.
Step 7: S-Methyl-5-thio-D-ribulose 1-phosphate => 2,3-Diketo-5-methylthiopentyl-1-phosphate. S-Methyl-5-thio-D-ribulose 1-phosphate <=> 2,3-Diketo-5-methylthiopentyl-1-phosphate + H2O (R07392, EC 4.2.1.109). Catalysed by methylthioribulose-1-phosphate dehydratase: AOZ06_47420.
Step 8: 2,3-Diketo-5-methylthiopentyl-1-phosphate => 2-Hydroxy-3-keto-5-methylthiopentenyl-1-phosphate. Reaction R07393. No gene is listed for this step.
Step 9: 2-Hydroxy-3-keto-5-methylthiopentenyl-1-phosphate => 1,2-Dihydroxy-5-(methylthio)pent-1-en-3-one. Reaction R07394. No gene is listed for this step.
* Alternative to steps 8-9: 2,3-Diketo-5-methylthiopentyl-1-phosphate => 1,2-Dihydroxy-5-(methylthio)pent-1-en-3-one. 2,3-Diketo-5-methylthiopentyl-1-phosphate + H2O <=> 1,2-Dihydroxy-5-(methylthio)pent-1-en-3-one + Orthophosphate (R07395, EC 3.1.3.77). Catalysed by enolase-phosphatase E1: AOZ06_47415.
Step 10: 1,2-Dihydroxy-5-(methylthio)pent-1-en-3-one => 4-Methylthio-2-oxobutanoic acid. 1,2-Dihydroxy-5-(methylthio)pent-1-en-3-one + Oxygen <=> 4-Methylthio-2-oxobutanoic acid + Formate (R07364, EC 1.13.11.54). Catalysed by 1,2-dihydroxy-3-keto-5-methylthiopentene dioxygenase: AOZ06_47425.
Step 11: 4-Methylthio-2-oxobutanoic acid => L-Methionine. Reaction R07396 or R12507. No gene is listed for this step.

## Further reactions
* S-Adenosyl-L-homocysteine => S-Ribosyl-L-homocysteine. S-Adenosyl-L-homocysteine + H2O <=> S-Ribosyl-L-homocysteine + Adenine (R00194, EC 3.2.2.9). Catalysed by adenosylhomocysteine nucleosidase: AOZ06_23000.
* L-Cystathionine <=> L-Cysteine. L-Cystathionine + H2O <=> L-Cysteine + Ammonia + 2-Oxobutanoate (R01001, EC 4.4.1.1). Catalysed by cystathionine gamma-lyase: AOZ06_45210.
* L-Methionine => Methanethiol. L-Methionine + H2O <=> Methanethiol + Ammonia + 2-Oxobutanoate (R00654, EC 4.4.1.11). Catalysed by methionine-gamma-lyase: AOZ06_12255, AOZ06_34120.
* Methanethiol => L-Methionine. O-Acetyl-L-homoserine + Methanethiol <=> L-Methionine + Acetate (R00651, EC 2.5.1.49). Catalysed by O-acetylhomoserine (thiol)-lyase: AOZ06_28020, AOZ06_44815, AOZ06_47645.
* 5'-Methylthioadenosine => 5'-S-Methyl-5'-thioinosine. 5'-Methylthioadenosine + H2O <=> 5'-S-Methyl-5'-thioinosine + Ammonia (R09660, EC 3.5.4.31). Catalysed by 5-methylthioadenosine/S-adenosylhomocysteine deaminase: AOZ06_52575.
* 1,2-Dihydroxy-5-(methylthio)pent-1-en-3-one => 3-(Methylthio)propanoate. 1,2-Dihydroxy-5-(methylthio)pent-1-en-3-one + Oxygen <=> 3-(Methylthio)propanoate + Formate + CO (R07363, EC 1.13.11.53). Catalysed by 1,2-dihydroxy-3-keto-5-methylthiopentene dioxygenase: AOZ06_47425.
* S-Inosyl-L-homocysteine => S-Adenosyl-L-homocysteine. S-Adenosyl-L-homocysteine + H2O <=> S-Inosyl-L-homocysteine + Ammonia (R00193, EC 3.5.4.28). Catalysed by 5-methylthioadenosine/S-adenosylhomocysteine deaminase: AOZ06_52575.
* L-Homoserine => O-Acetyl-L-homoserine. Acetyl-CoA + L-Homoserine <=> CoA + O-Acetyl-L-homoserine (R01776, EC 2.3.1.31). Catalysed by homoserine O-acetyltransferase/O-succinyltransferase: AOZ06_38755, AOZ06_47640.
* O-Acetyl-L-homoserine => L-Homocysteine. O-Acetyl-L-homoserine + Hydrogen sulfide <=> L-Homocysteine + Acetate (R01287, EC 2.5.1.49). Catalysed by O-acetylhomoserine (thiol)-lyase: AOZ06_28020, AOZ06_44815, AOZ06_47645.
* O-Acetyl-L-homoserine => L-Homocysteine. O-Acetyl-L-homoserine + Thiosulfate + Thioredoxin + H+ <=> L-Homocysteine + Sulfite + Thioredoxin disulfide + Acetate (R02026). Catalysed by cystathionine gamma-synthase: AOZ06_06225, AOZ06_36215; O-acetylhomoserine (thiol)-lyase: AOZ06_28020, AOZ06_44815, AOZ06_47645.
* O-Acetyl-L-homoserine => L-Cystathionine. O-Acetyl-L-homoserine + L-Cysteine <=> L-Cystathionine + Acetate (R03217, EC 2.5.1.48). Catalysed by cystathionine gamma-synthase: AOZ06_06225, AOZ06_36215.
* O-Succinyl-L-homoserine => 2-Oxobutanoate. O-Succinyl-L-homoserine + H2O <=> 2-Oxobutanoate + Succinate + Ammonia (R00999, EC 2.5.1.48). Catalysed by cystathionine gamma-synthase: AOZ06_06225, AOZ06_36215.
* 2-Oxobutanoate <=> (S)-2-Aminobutanoate. (S)-2-Aminobutanoate + 2-Oxoglutarate <=> 2-Oxobutanoate + L-Glutamate (R10991, EC 2.6.1.42). Catalysed by branched-chain amino acid aminotransferase: AOZ06_13390.
* (S)-2-Aminobutanoate => gamma-L-Glutamyl-L-2-aminobutyrate. ATP + L-Glutamate + (S)-2-Aminobutanoate <=> ADP + Orthophosphate + gamma-L-Glutamyl-L-2-aminobutyrate (R10993, EC 6.3.2.2). Catalysed by glutamate---cysteine ligase: AOZ06_20015.
* O-Succinyl-L-homoserine => L-Homocysteine. O-Succinyl-L-homoserine + Hydrogen sulfide <=> L-Homocysteine + Succinate (R01288, EC 2.5.1.48). Catalysed by cystathionine gamma-synthase: AOZ06_06225, AOZ06_36215.
* L-Cysteine <=> Pyruvate. L-Cysteine + H2O <=> Hydrogen sulfide + Pyruvate + Ammonia (R00782, EC 4.4.1.1, 4.4.1.28). Catalysed by cystathionine gamma-lyase: AOZ06_45210; L-cysteine desulfidase: AOZ06_50360.
* 3-Sulfino-L-alanine => 3-Sulfinylpyruvate. 3-Sulfino-L-alanine + 2-Oxoglutarate <=> 3-Sulfinylpyruvate + L-Glutamate (R02619, EC 2.6.1.1). Catalysed by aspartate aminotransferase: AOZ06_20945, AOZ06_50065.
* Mercaptopyruvate => Pyruvate. Mercaptopyruvate + Thioredoxin <=> Hydrogen sulfide + Pyruvate + Thioredoxin disulfide (R03105, EC 2.8.1.2). Catalysed by thiosulfate/3-mercaptopyruvate sulfurtransferase: AOZ06_14400, AOZ06_51430.
* L-Cysteine <=> Mercaptopyruvate. L-Cysteine + 2-Oxoglutarate <=> Mercaptopyruvate + Glutamate (R00896, EC 2.6.1.1). Catalysed by aspartate aminotransferase: AOZ06_20945, AOZ06_50065.
* L-Cysteate <=> 3-Sulfopyruvate. L-Cysteate + 2-Oxoglutarate <=> 3-Sulfopyruvate + L-Glutamate (R02433, EC 2.6.1.1). Catalysed by aspartate aminotransferase: AOZ06_20945, AOZ06_50065.
* L-Cysteate => HSO3- + Pyruvate. L-Cysteate + H2O <=> Pyruvate + HSO3- + Ammonia (R07634, EC 4.4.1.25). Catalysed by L-cysteate sulfo-lyase: AOZ06_19000, AOZ06_21100.
* L-Cysteine <=> D-Cysteine (R00903, EC 5.1.1.10). Catalysed by amino-acid racemase: AOZ06_30830.
* L-Cystine => Thiocysteine. L-Cystine + H2O <=> Pyruvate + Ammonia + Thiocysteine (R02408, EC 4.4.1.1). Catalysed by cystathionine gamma-lyase: AOZ06_45210.
* L-Serine => Dehydroalanine. L-Serine <=> Dehydroalanine + H2O (R00590, EC 4.3.1.17). Catalysed by L-serine dehydratase: AOZ06_15580.
* O-Phospho-L-serine <=> 3-Phosphonooxypyruvate. O-Phospho-L-serine + 2-Oxoglutarate <=> 3-Phosphonooxypyruvate + L-Glutamate (R04173, EC 2.6.1.52). Catalysed by phosphoserine aminotransferase: AOZ06_03255.
* 3-Phosphonooxypyruvate <=> 3-Phospho-D-glycerate. 3-Phospho-D-glycerate + NAD+ <=> 3-Phosphonooxypyruvate + NADH + H+ (R01513, EC 1.1.1.95). Catalysed by D-3-phosphoglycerate dehydrogenase / 2-oxoglutarate reductase: AOZ06_45325.
* O-Phospho-L-serine => L-Cysteine. O-Phospho-L-serine + Hydrogen sulfide <=> L-Cysteine + Orthophosphate (R07274, EC 2.5.1.47). Catalysed by cysteine synthase: AOZ06_24635, AOZ06_27920, AOZ06_50360.
* O-Phospho-L-serine => S-Sulfo-L-cysteine. O-Phospho-L-serine + Thiosulfate <=> S-Sulfo-L-cysteine + Orthophosphate (R12092, EC 2.8.5.1). Catalysed by S-sulfo-L-cysteine synthase (3-phospho-L-serine-dependent): AOZ06_34875.
* 1-Aminocyclopropane-1-carboxylate => 2-Oxobutanoate. 1-Aminocyclopropane-1-carboxylate + H2O <=> 2-Oxobutanoate + Ammonia (R00997, EC 3.5.99.7). Catalysed by 1-aminocyclopropane-1-carboxylate deaminase: AOZ06_13860.
* (2R)-3-Sulfolactate <=> 3-Sulfopyruvate. (2R)-3-Sulfolactate + NAD+ <=> 3-Sulfopyruvate + NADH + H+ (R07136, EC 1.1.1.37). Catalysed by malate dehydrogenase: AOZ06_48955.
* D-Cysteate + H2O <=> Pyruvate + HSO3- + Ammonia (R13759). Catalysed by L-cysteate sulfo-lyase: AOZ06_19000, AOZ06_21100.

## Compounds on the reference map, across all species
S-Adenosyl-L-methionine; S-Adenosyl-L-homocysteine; Pyruvate; L-Alanine; L-Aspartate; Glutathione; Sulfate; L-Serine; L-Methionine; Sulfite; L-Cysteine; 2-Oxobutanoate; L-Homocysteine; 5'-Methylthioadenosine; 3-Phospho-D-glycerate; L-Homoserine; Hydrogen sulfide; Methanethiol; L-Aspartate 4-semialdehyde; L-Cystine; L-Cysteate; 3-Sulfino-L-alanine; D-Cysteine; Mercaptopyruvate; O-Acetyl-L-serine; O-Phospho-L-serine; O-Acetyl-L-homoserine; O-Phospho-L-homoserine; O-Succinyl-L-homoserine; S-Adenosylmethioninamine; 4-Methylthio-2-oxobutanoic acid; 1-Aminocyclopropane-1-carboxylate; L-Homocystine; Thiocysteine; Dehydroalanine; L-Cystathionine; (S)-2-Aminobutanoate; L-Methionine S-oxide; 4-Phospho-L-aspartate; 5-Methylthio-D-ribose; N-Formylmethionine; 3-Phosphonooxypyruvate; S-Inosyl-L-homocysteine; S-Ribosyl-L-homocysteine; S-Methyl-5-thio-D-ribose 1-phosphate; S-Methyl-5-thio-D-ribulose 1-phosphate; Nicotianamine; Aminoacyl-L-methionine; S-Glutathionyl-L-cysteine; 3-Sulfinylpyruvate; 3-Sulfopyruvate; 3-Mercaptolactate; S-Sulfo-L-cysteine; Ethylene; 3-(Methylthio)propanoate; Sulfur dioxide; 1-Deoxy-D-xylulose 5-phosphate; HSO3-; (S)-3-Sulfolactate; (2R)-3-Sulfolactate; 1,2-Dihydroxy-5-(methylthio)pent-1-en-3-one; 2,3-Diketo-5-methylthiopentyl-1-phosphate; 2-Hydroxy-3-keto-5-methylthiopentenyl-1-phosphate; N-Acyl-L-homoserine lactone; 5'-S-Methyl-5'-thioinosine; gamma-L-Glutamyl-L-2-aminobutyrate; Ophthalmate; S-Methyl-1-thio-D-xylulose 5-phosphate

The pathway described above: Cysteine and methionine metabolism - Kibdelosporangium phytohabitans
KEGG pathway kphy00270
Class: Metabolism > Amino acid metabolism

Cysteine and methionine are sulfur-containing amino acids. Cysteine is synthesized from serine through different pathways in different organism groups. In bacteria and plants, cysteine is converted from serine (via acetylserine) by transfer of hydrogen sulfide. In animals, methionine-derived homocysteine is used as sulfur source and its condensation product with serine (cystathionine) is converted to cysteine. Cysteine is metabolized to pyruvate in multiple routes. Methionine is an essential amino acid, which animals cannot synthesize. In bacteria and plants, methionine is synthesized from aspartate. S-Adenosylmethionine (SAM), synthesized from methionine and ATP, is a methyl group donor in many important transfer reactions including DNA methylation for regulation of gene expression. SAM may also be used to regenerate methionine in the methionine salvage pathway.

## Modules complete in this genome
* Cysteine biosynthesis, serine => cysteine (M00021)
* Methionine degradation (M00035)
* Cysteine biosynthesis, homocysteine + serine => cysteine (M00338)

## Related pathways
* Glycolysis / Gluconeogenesis; Alanine, aspartate and glutamate metabolism; Glycine, serine and threonine metabolism; Valine, leucine and isoleucine biosynthesis; Taurine and hypotaurine metabolism; Glutathione metabolism; Pyruvate metabolism; Propanoate metabolism; Pantothenate and CoA biosynthesis; Terpenoid backbone biosynthesis; Sulfur metabolism
